# DNA damage response > base excision repair (BER) > flap structure-specific endonuclease (FEN1)

Organism: Brassica napus
Source: MapMan bin assignment (PLAZA 5.0)

Genes assigned to this bin (3):
- A06p36880
- C02p59150
- C07p41620

Identifier: 14.5.8
Parent bin: DNA damage response > base excision repair (BER)
